MapMan bin: Cell wall organisation > cell wall proteins > expansin activities > beta-like-class expansin
Species: Erigeron canadensis
Database: MapMan bin assignment (PLAZA 5.0)
Identifier: 21.4.2.4
Parent bin: Cell wall organisation > cell wall proteins > expansin activities

Genes assigned to this bin (2):
- ECA233G5116
- ECA246G1502
